Proline biosynthesis in Denitratisoma oestradiolicum DSM 16959

Genome GCF_902813185.1 (Betaproteobacteria); 4 of 4 orthologous groups present.

- ProB, Glutamate 5-kinase (COG0263; EC 2.7.2.11): DENOEST_RS02235 (WP_145770562.1, 371 aa)
- ProA, Gamma-glutamyl phosphate reductase (COG0014; EC 1.2.1.41): DENOEST_RS17205 (WP_145769491.1, 418 aa)
- ProC, Pyrroline-5-carboxylate reductase (COG0345; EC 1.5.1.2): DENOEST_RS01190 (WP_145770098.1, 271 aa)
- OCDMu, Ornithine cyclodeaminase (COG2423; EC 4.3.1.12): DENOEST_RS10455 (WP_145770912.1, 335 aa)
